Organism: Selaginella moellendorffii
Source: MapMan bin assignment (PLAZA 5.0)

Genes assigned to this bin (1):
- SMO115G0239

MapMan bin: Vesicle trafficking > post-Golgi trafficking > vesicle tethering > TRAPP-II complex-specific components > component TRS130/CLUB
Identifier: 22.3.4.6.2
Parent bin: Vesicle trafficking > post-Golgi trafficking > vesicle tethering > TRAPP-II complex-specific components
